# Protein biosynthesis > ribosome biogenesis > large ribosomal subunit (LSU) > LSU processome > 60S ribosomal subunit cytoplasmic maturation > maturation factor (REIL)

Organism: Oryza alta
Source: MapMan bin assignment (PLAZA 5.0)

Genes assigned to this bin (2):
- GWHGAZTO073588
- GWHGAZTO089026

Identifier: 17.1.2.2.3.2
Parent bin: Protein biosynthesis > ribosome biogenesis > large ribosomal subunit (LSU) > LSU processome > 60S ribosomal subunit cytoplasmic maturation
